Pathway: Vancomycin resistance - Helcobacillus massiliensis
KEGG pathway hmm01502
Organism: Helcobacillus massiliensis (Prokaryotes > Bacteria > Actinomycetota > Helcobacillus)
The steps and any description are KEGG's general ones. This genome's genes are matched to them by orthology.
Only part of this genome's gene assignments is listed here.
Class: Human Diseases > Drug resistance: antimicrobial

[Interactions and regulation (reference wiring, genes placed by orthology)]
* Vancomycin is linked to R3I40_05140 [vanSAc] (relation type not given).

[Genes]
* mraY (R3I40_01815): phospho-N-acetylmuramoyl-pentapeptide-transferase [K01000; EC 2.7.8.13]
* alr (R3I40_07230): alanine racemase [K01775; EC 5.1.1.1]
* R3I40_03565: D-alanine--D-alanine ligase family protein [K01921; EC 6.3.2.4]
* murF (R3I40_01810): UDP-N-acetylmuramoyl-tripeptide--D-alanyl-D-alanine ligase [K01929; EC 6.3.2.10]
* murG (R3I40_01830): undecaprenyldiphospho-muramoylpentapeptide beta-N-acetylglucosaminyltransferase [K02563; EC 2.4.1.227]
* R3I40_05140: HAMP domain-containing sensor histidine kinase [K18351; EC 2.7.13.3]
